EMBL GEMs Domibacillus enclensis NIO 1016: Sulfur metabolism
Organism: Domibacillus enclensis NIO 1016
3 reactions and 2 genes.
The model file names no subsystems; reactions are grouped by the subsystem or pathway that their identifiers have in BiGG, VMH, KEGG or MetaCyc, so a group may be only a fragment of its pathway.

1. Adenosine 5'-phosphosulfate reductase;, EC 1.8.4.10
   Adenosine 5'-phosphosulfate + Reduced thioredoxin -> AMP + 2 H+ + Sulfite + Oxidized thioredoxin  (cytosol)
   Genes: WP_045851058.1

2. FMNH2 dependent monooxygenase
   Reduced FMN + O2 + Taurine -> Aminoacetaldehyde + FMN + H+ + H2O + Sulfite  (cytosol)

3. Aminoacetaldehyde oxidation
   Aminoacetaldehyde + H2O + Nicotinamide adenine dinucleotide -> Glycine + 2 H+ + Nicotinamide adenine dinucleotide - reduced  (cytosol)
   Genes: WP_045849565.1

Genes: WP_045849565.1, WP_045851058.1